A KEGG organism pathway
Organism: Caldilinea aerophila (Prokaryotes > Bacteria > Chloroflexota > Caldilinea)
Genes are placed on KEGG's reference pathway by orthology. The organism may not use every step.

Reaction sequence 1:
Step 1: Pyruvate => (S)-2-Acetolactate. (S)-2-Acetolactate + CO2 <=> 2 Pyruvate (R00226, EC 2.2.1.6). Catalysed by acetolactate synthase I/II/III large subunit: ilvB (CLDAP_34100); acetolactate synthase I/III small subunit: ilvN (CLDAP_34090).
Step 2: (S)-2-Acetolactate <=> 3-Hydroxy-3-methyl-2-oxobutanoic acid (R05071, EC 1.1.1.86). Catalysed by ketol-acid reductoisomerase: ilvC (CLDAP_34080).
Step 3: 3-Hydroxy-3-methyl-2-oxobutanoic acid <=> (R)-2,3-Dihydroxy-3-methylbutanoate. (R)-2,3-Dihydroxy-3-methylbutanoate + NADP+ <=> 3-Hydroxy-3-methyl-2-oxobutanoic acid + NADPH + H+ (R04440, EC 1.1.1.86). Catalysed by ketol-acid reductoisomerase: ilvC.
- Alternative to steps 2-3: (S)-2-Acetolactate => (R)-2,3-Dihydroxy-3-methylbutanoate. (R)-2,3-Dihydroxy-3-methylbutanoate + NADP+ <=> (S)-2-Acetolactate + NADPH + H+ (R04439, EC 1.1.1.86). Catalysed by ketol-acid reductoisomerase: ilvC.
Step 4: (R)-2,3-Dihydroxy-3-methylbutanoate => 3-Methyl-2-oxobutanoic acid. (R)-2,3-Dihydroxy-3-methylbutanoate <=> 3-Methyl-2-oxobutanoic acid + H2O (R04441, EC 4.2.1.9). Catalysed by dihydroxy-acid dehydratase: ilvD (CLDAP_25830).
Step 5: 3-Methyl-2-oxobutanoic acid => L-Valine. L-Valine + 2-Oxoglutarate <=> 3-Methyl-2-oxobutanoic acid + L-Glutamate (R01214, EC 2.6.1.42). Catalysed by branched-chain amino acid aminotransferase: ilvE (CLDAP_11560), dat (CLDAP_04600).
Step 6: New starting compound: 2-Oxobutanoate => (S)-2-Aceto-2-hydroxybutanoate. Pyruvate + 2-Oxobutanoate <=> (S)-2-Aceto-2-hydroxybutanoate + CO2 (R08648, EC 2.2.1.6). Catalysed by acetolactate synthase I/II/III large subunit: ilvB; acetolactate synthase I/III small subunit: ilvN.
Step 7: (S)-2-Aceto-2-hydroxybutanoate <=> (R)-3-Hydroxy-3-methyl-2-oxopentanoate (R05069, EC 1.1.1.86). Catalysed by ketol-acid reductoisomerase: ilvC.
Step 8: (R)-3-Hydroxy-3-methyl-2-oxopentanoate <=> (R)-2,3-Dihydroxy-3-methylpentanoate. (R)-2,3-Dihydroxy-3-methylpentanoate + NADP+ <=> (R)-3-Hydroxy-3-methyl-2-oxopentanoate + NADPH + H+ (R05068, EC 1.1.1.86). Catalysed by ketol-acid reductoisomerase: ilvC.
Step 9: (R)-2,3-Dihydroxy-3-methylpentanoate => (S)-3-Methyl-2-oxopentanoic acid. (R)-2,3-Dihydroxy-3-methylpentanoate <=> (S)-3-Methyl-2-oxopentanoic acid + H2O (R05070, EC 4.2.1.9). Catalysed by dihydroxy-acid dehydratase: ilvD.
Step 10: (S)-3-Methyl-2-oxopentanoic acid => L-Isoleucine. L-Isoleucine + 2-Oxoglutarate <=> (S)-3-Methyl-2-oxopentanoic acid + L-Glutamate (R02199, EC 2.6.1.42). Catalysed by branched-chain amino acid aminotransferase: ilvE, dat.

Reaction sequence 2:
Step 1: 3-Methyl-2-oxobutanoic acid + Acetyl-CoA => alpha-Isopropylmalate. alpha-Isopropylmalate + CoA <=> Acetyl-CoA + 3-Methyl-2-oxobutanoic acid + H2O (R01213, EC 2.3.3.13). Catalysed by 2-isopropylmalate synthase: CLDAP_31310, leuA (CLDAP_34050).
Step 2: alpha-Isopropylmalate <=> (2R,3S)-3-Isopropylmalate. alpha-Isopropylmalate <=> 2-Isopropylmaleate + H2O (R03968, EC 4.2.1.33). Catalysed by 3-isopropylmalate/(R)-2-methylmalate dehydratase large subunit: leuC (CLDAP_26590), leuC (CLDAP_04800); 3-isopropylmalate/(R)-2-methylmalate dehydratase small subunit: leuD (CLDAP_04810), leuD (CLDAP_26580). Then: (2R,3S)-3-Isopropylmalate <=> 2-Isopropylmaleate + H2O (R04001, EC 4.2.1.33). Catalysed by 3-isopropylmalate/(R)-2-methylmalate dehydratase large subunit: leuC; 3-isopropylmalate/(R)-2-methylmalate dehydratase small subunit: leuD.
Step 3: (2R,3S)-3-Isopropylmalate => 4-Methyl-2-oxopentanoate. (2R,3S)-3-Isopropylmalate + NAD+ <=> (2S)-2-Isopropyl-3-oxosuccinate + NADH + H+ (R04426, EC 1.1.1.85). Catalysed by 3-isopropylmalate dehydrogenase: leuB (CLDAP_31280). Then: 4-Methyl-2-oxopentanoate + CO2 <=> (2S)-2-Isopropyl-3-oxosuccinate (R01652). Non-enzymatic.

Reaction sequence 3 (genes listed for only part of it):
Step 1: Pyruvate => (R)-2-Methylmalate. Reaction R07399. No gene is listed for this step.
Step 2: (R)-2-Methylmalate => 2-Methylmaleate. (R)-2-Methylmalate <=> 2-Methylmaleate + H2O (R03896, EC 4.2.1.35). Catalysed by 3-isopropylmalate/(R)-2-methylmalate dehydratase large subunit: leuC; 3-isopropylmalate/(R)-2-methylmalate dehydratase small subunit: leuD.
Step 3: 2-Methylmaleate => D-erythro-3-Methylmalate. 2-Methylmaleate + H2O <=> D-erythro-3-Methylmalate (R03898, EC 4.2.1.35). Catalysed by 3-isopropylmalate/(R)-2-methylmalate dehydratase large subunit: leuC; 3-isopropylmalate/(R)-2-methylmalate dehydratase small subunit: leuD.
Step 4: D-erythro-3-Methylmalate => 2-Oxobutanoate. 2-Oxobutanoate + CO2 + NADH + H+ <=> D-erythro-3-Methylmalate + NAD+ (R00994, EC 1.1.1.85). Catalysed by 3-isopropylmalate dehydrogenase: leuB.

Further reactions:
- L-Threonine => 2-Oxobutanoate. L-Threonine <=> 2-Oxobutanoate + Ammonia (R00996, EC 4.3.1.19). Catalysed by threonine dehydratase: CLDAP_05340, CLDAP_38230, CLDAP_00700.
- 3-Methyl-2-oxobutanoic acid <=> L-Valine. L-Valine + Pyruvate <=> 3-Methyl-2-oxobutanoic acid + L-Alanine (R01215, EC 2.6.1.66). Catalysed by valine--pyruvate aminotransferase: CLDAP_33890.
- L-Leucine <=> 4-Methyl-2-oxopentanoate. L-Leucine + 2-Oxoglutarate <=> 4-Methyl-2-oxopentanoate + L-Glutamate (R01090, EC 2.6.1.42). Catalysed by branched-chain amino acid aminotransferase: ilvE, dat.

This pathway is Valine, leucine and isoleucine biosynthesis - Caldilinea aerophila.
KEGG pathway cap00290
Class: Metabolism > Amino acid metabolism

Modules complete in this genome:
- Valine/isoleucine biosynthesis, pyruvate => valine / 2-oxobutanoate => isoleucine (M00019)
- Isoleucine biosynthesis, threonine => 2-oxobutanoate => isoleucine (M00570)
- Leucine biosynthesis, 2-oxoisovalerate => 2-oxoisocaproate (M00432)
